A KEGG organism pathway
Organism: Periplaneta americana (American cockroach) (Eukaryotes > Animals > Insects > other Insecta)
Genes are placed on KEGG's reference pathway by orthology. The organism may not use every step.

Interactions and regulation (reference wiring, genes placed by orthology)
- nSyb/138706191 [VAMP2] activates Syx1A/138700277 [STX1A].
- Ykt6 activates the complex of 138716343 [VTI1] + Syx8 + Syx7.
- Sec22 activates the complex of Sec20 + Use1 + Syx18.

Genes
- 138700277: syntaxin-1A-like [K04560]
- Syx1A (138708704): (RefSeq) syntaxin-1A isoform X1 [K04560]
- Syx7 (138713480): (RefSeq) syntaxin-12 isoform X1 [K08488]
- Syx16 (138703579): (RefSeq) syntaxin-16 isoform X1 [K08489]
- Syx5 (138715353): (RefSeq) syntaxin-5 [K08490]
- Syx17 (138692249): (RefSeq) syntaxin-17 [K08491]
- Syx18 (138712552): (RefSeq) syntaxin-18 [K08492]
- 138716343: vesicle transport through interaction with t-SNAREs homolog 1A-like [K08493]
- Gos28 (138701073): (RefSeq) Golgi SNAP receptor complex member 1 [K08495]
- 138713631: probable Golgi SNAP receptor complex member 2 [K08496]
- Sec20 (138697552): (RefSeq) vesicle transport protein SEC20 [K08497]
- Syx6 (138704433): (RefSeq) syntaxin-6 [K08498]
- Syx8 (138713333): (RefSeq) syntaxin-8 [K08501]
- Use1 (138699947): (RefSeq) vesicle transport protein USE1 isoform X1 [K08507]
- Snap29 (138701904): (RefSeq) synaptosomal-associated protein 29 [K08509]
- nSyb (138706179): (RefSeq) vesicle-associated membrane protein 2 [K13504]
- 138706191: synaptobrevin-1-like [K13504]
- 138690958: uncharacterized protein isoform X1 [K08515]
- Vamp7 (138696645): (RefSeq) vesicle-associated membrane protein 7 [K08515]
- Ykt6 (138711209): (RefSeq) synaptobrevin homolog YKT6 [K08516]
- Sec22 (138709100): (RefSeq) vesicle-trafficking protein SEC22b-B [K08517]

This pathway is SNARE interactions in vesicular transport - Periplaneta americana (American cockroach).
KEGG pathway pame04130
Class: Genetic Information Processing > Folding, sorting and degradation
